One subsystem of EMBL GEMs Halarsenatibacter silvermanii SLAS 1, a genome-scale metabolic model of Halarsenatibacter silvermanii SLAS 1: 15 reactions and 5 genes.
The model file names no subsystems; reactions are grouped by the subsystem or pathway that their identifiers have in BiGG, VMH, KEGG or MetaCyc, so a group may be only a fragment of its pathway.

1. Murein L,D-endopeptidase (murein5px3p) (periplasm)
   H2O + Two disacharide linked murein units, pentapeptide corsslinked tripeptide (A2pm->A2pm) (middle of chain) => Two linked disacharide pentapeptide and tripeptide murein units (uncrosslinked, middle of chain)  (periplasm)
   Genes: WP_089758293.1 or WP_089758808.1 or WP_089760375.1

2. Murein lytic transglycosylase (murein4p3p) (periplasm)
   Two linked disacharide tetrapeptide and tripeptide murein units (uncrosslinked, middle of chain) => N-Acetyl-D-glucosamine(anhydrous)N-Acetylmuramyl-tripeptide + N-Acetyl-D-glucosamine(anhydrous)N-Acetylmuramyl-tetrapeptide  (periplasm)

3. GlcNAc-anhMurNAc tripeptide transport in via proton symport (periplasm)
   N-Acetyl-D-glucosamine(anhydrous)N-Acetylmuramyl-tripeptide [periplasm] + H+ [periplasm] => N-Acetyl-D-glucosamine(anhydrous)N-Acetylmuramyl-tripeptide [cytosol] + H+ [cytosol]

4. N-Acetyl-D-glucosamine(anhydrous)N-Acetylmuramyl-tripeptide amidase
   N-Acetyl-D-glucosamine(anhydrous)N-Acetylmuramyl-tripeptide + H2O => L-alanine-D-glutamate-meso-2,6-diaminoheptanedioate + N-Acetyl-D-glucosamine(anhydrous)N-Acetylmuramic acid  (cytosol)
   Genes: WP_089758358.1

5. UDP-N-acetylmuramate:L-alanyl-gamma-D-glutamyl-meso-diaminopimelate ligase
   L-alanine-D-glutamate-meso-2,6-diaminoheptanedioate + ATP + UDP-N-acetylmuramate => ADP + H+ + Phosphate + UDP-N-acetylmuramoyl-L-alanyl-D-gamma-glutamyl-meso-2,6-diaminopimelate  (cytosol)

6. N-Acetyl-D-glucosamine(anhydrous)N-Acetylmuramyl beta -1,4-N-acetylglucosaminidase
   N-Acetyl-D-glucosamine(anhydrous)N-Acetylmuramic acid + H2O => N-Acetyl-D-glucosamine + 1,6-anhydrous-N-Acetylmuramate  (cytosol)
   Genes: WP_089761244.1

7. N-acetylglucosamine kinase, EC 2.7.1.59
   N-Acetyl-D-glucosamine + ATP => N-Acetyl-D-glucosamine 6-phosphate + ADP + H+  (cytosol)

8. 1,6-anhydrous-N-Acetylmuramate kinase
   1,6-anhydrous-N-Acetylmuramate + ATP + H2O => N-acetylmuramate 6-phosphate + ADP + H+  (cytosol)

9. N-Acetyl-D-glucosamine(anhydrous)N-Acetylmuramyl-tripeptide beta -1,4-N-acetylglucosaminidase
   N-Acetyl-D-glucosamine(anhydrous)N-Acetylmuramyl-tripeptide + H2O => N-Acetyl-D-glucosamine + 1,6-anhydrous-N-Acetylmuramyl-tripeptide  (cytosol)
   Genes: WP_089761244.1

10. Anhydrous-N-Acetylmuramyl-tripeptide amidase
   1,6-anhydrous-N-Acetylmuramyl-tripeptide + H2O => L-alanine-D-glutamate-meso-2,6-diaminoheptanedioate + 1,6-anhydrous-N-Acetylmuramate  (cytosol)
   Genes: WP_089758358.1

11. GlcNAc-anhMurNAc tetrapeptide transport in via proton symport (periplasm)
   N-Acetyl-D-glucosamine(anhydrous)N-Acetylmuramyl-tetrapeptide [periplasm] + H+ [periplasm] => N-Acetyl-D-glucosamine(anhydrous)N-Acetylmuramyl-tetrapeptide [cytosol] + H+ [cytosol]

12. N-Acetyl-D-glucosamine(anhydrous)N-Acetylmuramyl-tetrapeptide amidase
   N-Acetyl-D-glucosamine(anhydrous)N-Acetylmuramyl-tetrapeptide + H2O => L-alanine-D-glutamate-meso-2,6-diaminoheptanedioate-D-alanine + N-Acetyl-D-glucosamine(anhydrous)N-Acetylmuramic acid  (cytosol)
   Genes: WP_089758358.1

13. Tetrapeptide L,D-carboxypeptidase
   L-alanine-D-glutamate-meso-2,6-diaminoheptanedioate-D-alanine + H2O => L-alanine-D-glutamate-meso-2,6-diaminoheptanedioate + D-Alanine  (cytosol)

14. N-Acetyl-D-glucosamine(anhydrous)N-Acetylmuramyl-tetrapeptide beta -1,4-N-acetylglucosaminidase
   N-Acetyl-D-glucosamine(anhydrous)N-Acetylmuramyl-tetrapeptide + H2O => N-Acetyl-D-glucosamine + 1,6-anhydrous-N-Acetylmuramyl-tetrapeptide  (cytosol)
   Genes: WP_089761244.1

15. Anhydrous-N-Acetylmuramyl-tetrapeptide amidase
   1,6-anhydrous-N-Acetylmuramyl-tetrapeptide + H2O => L-alanine-D-glutamate-meso-2,6-diaminoheptanedioate-D-alanine + 1,6-anhydrous-N-Acetylmuramate  (cytosol)
   Genes: WP_089758358.1

Subsystem: Murein Recycling